Clusters of the STRING functional association network
Organism: Staphylococcus xylosus

Mixed, incl. Formimidoylglutamase activity, and ABC-2 membrane transporter-like: ARD75770.1, speB, ARD75772.1, ARD75773.1, ARD75775.1, ARD75776.1, ARD75777.1, ARD75778.1
Mostly uncharacterized, incl. Establishment of competence for transformation, and Sulfur relay system: ARD74014.1, pepF, ARD74125.1, ARD74365.1, ARD74366.1, ARD74368.1, ARD74554.1, ARD74555.1, ARD74556.1, recU, ARD74697.1, ruvX, ARD74699.1, alaS, ARD74701.1, ARD74702.1, mnmA, ARD74704.1, ARD76159.1, ARD74705.1, ARD74780.1, tpx, ARD74782.1, sppA, ARD74784.1, thiI, ARD74786.1, ezrA, ARD74788.1, ARD74816.1, trmB, ARD74818.1, dat, ARD74820.1, ARD74821.1, ARD74822.1, ARD74823.1, ARD74824.1, ARD74858.1, ARD74875.1, ARD74876.1, ARD74877.1, ARD74878.1, ARD74880.1, ARD74884.1, ARD74885.1, ARD74886.1, ARD74985.1, ARD75104.1, dacA
Mostly uncharacterized, incl. Establishment of competence for transformation, and Sulfur relay system: ARD74014.1, pepF, ARD74125.1, ARD74365.1, ARD74366.1, ARD74368.1, ARD74554.1, ARD74555.1, ARD74556.1, recU, ARD74697.1, ruvX, ARD74699.1, alaS, ARD74701.1, ARD74702.1, mnmA, ARD74704.1, ARD76159.1, ARD74705.1, ARD74780.1, tpx, ARD74782.1, sppA, ARD74784.1, thiI, ARD74786.1, ezrA, ARD74788.1, ARD74858.1, ARD74875.1, ARD74876.1, ARD74877.1, ARD74878.1, ARD74880.1, ARD74884.1, ARD74885.1, ARD74886.1, ARD74985.1, ARD75104.1, dacA
Mixed, incl. Establishment of competence for transformation, and Metalloprotease: ARD74014.1, pepF, ARD74125.1, ARD74365.1, ARD74366.1, ARD74368.1, ARD74554.1, ARD74555.1, ARD74556.1, recU, ARD74858.1, ARD74875.1, ARD74876.1, ARD74877.1, ARD74878.1, ARD74880.1, ARD74884.1, ARD74885.1, ARD74886.1, ARD74985.1, ARD75104.1, dacA
Mixed, incl. Metalloprotease, and Establishment of competence for transformation: ARD74014.1, pepF, ARD74125.1, ARD74365.1, ARD74366.1, ARD74368.1, ARD74554.1, ARD74555.1, ARD74556.1, recU, ARD74858.1, ARD74884.1, ARD74885.1, ARD74886.1, ARD74985.1, ARD75104.1, dacA
Mixed, incl. DivIVA family, and Recombination protein U: ARD74365.1, ARD74366.1, ARD74368.1, ARD74554.1, ARD74555.1, ARD74556.1, recU
Mixed, incl. Metalloprotease, and PepSY domain: ARD74014.1, pepF, ARD74125.1, ARD74858.1, ARD74884.1, ARD74885.1, ARD74886.1, ARD74985.1
Trigger factor/SurA domain superfamily, and Establishment of competence for transformation: ARD74875.1, ARD74876.1, ARD74877.1, ARD74878.1, ARD74880.1
Mixed, incl. Sulfurtransferase activity, and Serine hydrolase activity: ARD74697.1, ruvX, ARD74699.1, alaS, ARD74701.1, ARD74702.1, mnmA, ARD74704.1, ARD76159.1, ARD74705.1, ARD74780.1, tpx, ARD74782.1, sppA, ARD74784.1, thiI, ARD74786.1, ezrA, ARD74788.1
Mixed, incl. [2Fe-2S] cluster assembly, and THUMP domain: ARD74704.1, ARD74784.1, thiI, ARD74786.1, ezrA, ARD74788.1
Mixed, incl. RNA capping, and Threonyl/alanyl tRNA synthetase, SAD: ARD74697.1, ruvX, ARD74699.1, alaS, ARD74701.1, ARD74702.1
Mixed, incl. Polysaccharide biosynthesis protein, and D-Arginine and D-ornithine metabolism: dat, ARD74820.1, ARD74821.1, ARD74822.1, ARD74823.1, ARD74824.1
Mostly uncharacterized, incl. Bacterial PH domain, and YheA/YmcA-like domain superfamily: ARD73961.1, ARD73962.1, ARD74115.1, ARD74123.1, ARD74329.1, ARD74585.1, ARD74586.1, ARD76149.1, ARD74807.1, ARD74808.1, ARD74810.1, ARD74811.1, ARD74812.1, ARD74813.1, ARD74814.1, ARD74815.1, ARD74914.1, ARD74915.1, mutY, ARD74917.1, ARD75016.1, ARD75017.1, sigB, rsbW, ARD75020.1, ARD75021.1, ARD75022.1, mazE, ARD75026.1, ARD75027.1, ARD75028.1
Mixed, incl. YheA/YmcA-like domain superfamily, and Iron ion binding: ARD73961.1, ARD73962.1, ARD74115.1, ARD74123.1, ARD74329.1, ARD74585.1, ARD74586.1, ARD76149.1, ARD74807.1, ARD74808.1, ARD74810.1, ARD74811.1, ARD74812.1, ARD74813.1, ARD74814.1, ARD74815.1, ARD74914.1, ARD74915.1, mutY, ARD74917.1
Mixed, incl. YheA/YmcA-like domain superfamily, and Iron ion binding: ARD73961.1, ARD73962.1, ARD74115.1, ARD74123.1, ARD74329.1, ARD74585.1, ARD74586.1, ARD76149.1, ARD74914.1, ARD74915.1, mutY, ARD74917.1
Mixed, incl. YheA/YmcA-like domain superfamily, and DNA helicase, ATP-dependent, RecQ type: ARD74115.1, ARD74123.1, ARD74329.1, ARD74585.1, ARD74586.1, ARD76149.1
Protein targeting: secE, secA, secG, ftsY, ffh, secY
Mixed, incl. FtsK domain, and Phenylalanly tRNA synthetase, tRNA-binding-domain: ARD74807.1, ARD74808.1, ARD74810.1, ARD74811.1, ARD74812.1
Mixed, incl. Bacterial PH domain, and STAS domain: ARD75016.1, ARD75017.1, sigB, rsbW, ARD75020.1, ARD75021.1, ARD75022.1, mazE, ARD75026.1, ARD75027.1, ARD75028.1
Mixed, incl. STAS domain, and Sigma-70 region 3: ARD75016.1, ARD75017.1, sigB, rsbW, ARD75020.1, ARD75021.1
Bacterial PH domain, and Endonuclease: ARD75022.1, mazE, ARD75026.1, ARD75027.1, ARD75028.1
Mixed, incl. Potassium ion transport, and RelA/SpoT: ARD74016.1, ARD74017.1, ARD74018.1, ARD74019.1, ARD74020.1, ppnK, ARD74022.1, mgtE, ARD74024.1, ARD74036.1, ARD74091.1, rnj, ARD74093.1, ARD74714.1, ARD75406.1, ARD75408.1, gntK, ARD75410.1, ARD75411.1, ARD75412.1, cobB, ARD75882.1, ARD75991.1
Mixed, incl. RelA/SpoT, and Gas transport: ARD74016.1, ARD74017.1, ARD74018.1, ARD74019.1, ARD74020.1, ppnK, ARD74022.1, mgtE, ARD74714.1, ARD75412.1, cobB
Mixed, incl. Gas transport, and Pseudouridine synthase, RluA-like, conserved site: ARD74016.1, ARD74017.1, ARD74018.1, ARD74019.1, ARD74022.1
Mixed, incl. Helix_turn_helix, mercury resistance, and Ribonuclease J: rnj, ARD74093.1, ARD75406.1, ARD75408.1, gntK, ARD75410.1, ARD75411.1, ARD75882.1
Mostly uncharacterized, incl. Protease, and Organic hydroxy compound catabolic process: bshB2, ARD73672.1, ARD73707.1, ytxJ, ARD73952.1, ARD73953.1, ARD73954.1, ARD73955.1, ARD73988.1, lepB, lepB-2, addB, addA, ARD73993.1, ARD73994.1, ARD73995.1, ARD74026.1, ARD74027.1, ARD74028.1, ARD74029.1, ARD74038.1, ARD74039.1, bshC, brnQ, ARD74512.1, ARD74513.1, ARD74514.1, ARD74515.1, ARD74516.1, ARD74543.1, ARD74544.1, ARD74545.1, ARD74546.1, ARD74592.1, ARD74709.1, ARD74801.1, ARD74802.1, acuC, ARD74804.1, ARD76164.1, ARD74918.1, ARD74919.1, ARD74920.1, recX, ARD74923.1, ARD74924.1, yfkAB, ARD75046.1, ARD75637.1
Mostly uncharacterized, incl. Glycosyl compound biosynthetic process, and Thylakoid membrane: bshB2, ARD73672.1, ARD73707.1, ytxJ, ARD73952.1, ARD73953.1, ARD73954.1, ARD73955.1, ARD74026.1, ARD74027.1, ARD74028.1, ARD74029.1, bshC, ARD74543.1, ARD74544.1, ARD74545.1, ARD74546.1, ARD74592.1, ARD74709.1, ARD74801.1, ARD74802.1, acuC, ARD74804.1, ARD76164.1, ARD74918.1, ARD74919.1, ARD74920.1, recX, ARD74923.1, ARD74924.1, yfkAB, ARD75046.1, ARD75637.1
Mostly uncharacterized, incl. Glycosyl compound biosynthetic process, and Thylakoid membrane: bshB2, ARD73672.1, ARD73707.1, ytxJ, ARD73952.1, ARD73953.1, ARD73954.1, ARD73955.1, ARD74026.1, ARD74027.1, ARD74028.1, ARD74029.1, bshC, ARD74543.1, ARD74544.1, ARD74545.1, ARD74546.1, ARD74592.1, ARD74709.1, ARD74801.1, ARD74802.1, acuC, ARD74804.1, ARD76164.1, yfkAB, ARD75046.1, ARD75637.1
Mixed, incl. Thylakoid membrane, and Glycoside metabolic process: bshB2, ARD73672.1, ARD73707.1, ytxJ, ARD73952.1, ARD73953.1, ARD73954.1, ARD73955.1, bshC, ARD74543.1, ARD74544.1, ARD74545.1, ARD74546.1, ARD74592.1, ARD74709.1, ARD76164.1, yfkAB
Mixed, incl. Protein of unknown function DUF1450, and ThiF/MoeB/HesA family: ARD73707.1, ARD74592.1, ARD74709.1, ARD76164.1, yfkAB
Mixed, incl. Thylakoid membrane, and Glycoside metabolic process: bshB2, ARD73672.1, ytxJ, bshC, ARD74543.1, ARD74544.1, ARD74545.1, ARD74546.1
Mixed, incl. Alanine transport, and Putative esterase: ARD74026.1, ARD74027.1, ARD74028.1, ARD74029.1, ARD75046.1, ARD75637.1
Mixed, incl. DJ-1/PfpI, and ABC transporter: ARD74918.1, ARD74919.1, ARD74920.1, recX, ARD74923.1, ARD74924.1
Mixed, incl. Protein processing, and UvrD-like helicase C-terminal domain: ARD73988.1, lepB, lepB-2, addB, addA, ARD73993.1, ARD73994.1, ARD73995.1, ARD74038.1, ARD74039.1, brnQ, ARD74512.1, ARD74513.1, ARD74514.1, ARD74515.1, ARD74516.1
UvrD-like helicase C-terminal domain, and Phenol-containing compound metabolic process: addB, addA, ARD73993.1, ARD73994.1, ARD73995.1
ATP synthesis, and RF-1 domain: ppaC, atpC, atpD, atpG, atpA, atpH, atpF, atpE, atpB, ARD75055.1, ARD75059.1, ARD75061.1, prmC, prfA
Mixed, incl. ATPase, dynein-related, AAA domain, and Branched-chain amino acid transport: brnQ, ARD74512.1, ARD74513.1, ARD74514.1, ARD74515.1
Mixed, incl. Phosphorelay signal transduction system, and FtsX-like permease family: ARD73723.1, ARD73761.1, ARD73762.1, ARD73763.1, ARD73764.1, smc, ARD74363.1, ARD74530.1, ARD74531.1, engA, cmk, ARD76150.1, ARD74588.1, ARD74589.1, scpB, scpA, ARD74759.1, ARD74760.1, ARD74770.1, ARD74771.1, ARD74772.1, ARD74896.1, ARD74897.1, ARD74898.1, ARD74932.1, ARD74933.1, ARD74934.1, ARD74935.1, ARD74937.1, ARD75174.1, ARD75205.1, ARD75275.1, ARD75276.1, ARD75277.1, ARD75278.1, ARD75499.1, ARD75504.1, ARD75505.1, ARD75736.1, ARD75737.1, ARD75738.1, ARD75739.1, ARD75740.1, ARD75741.1, ARD75746.1, ARD75747.1, ARD75748.1, ARD75817.1, ARD75818.1, ARD75947.1, ARD75953.1, ARD75954.1, ARD75955.1
Mixed, incl. Phosphorelay signal transduction system, and Chromosome segregation: ARD73761.1, ARD73762.1, ARD73763.1, ARD73764.1, smc, ARD74530.1, ARD74531.1, engA, cmk, ARD76150.1, ARD74588.1, ARD74589.1, scpB, scpA, ARD74759.1, ARD74760.1, ARD74770.1, ARD74771.1, ARD74772.1, ARD74896.1, ARD74897.1, ARD74898.1, ARD74932.1, ARD74933.1, ARD74934.1, ARD74935.1, ARD74937.1, ARD75275.1, ARD75276.1, ARD75277.1, ARD75278.1, ARD75504.1, ARD75505.1, ARD75736.1, ARD75737.1, ARD75738.1, ARD75739.1, ARD75740.1, ARD75741.1, ARD75746.1, ARD75747.1, ARD75748.1
Mixed, incl. Phosphorelay signal transduction system, and Chromosome segregation: ARD73761.1, ARD73762.1, ARD73763.1, ARD73764.1, smc, ARD74530.1, ARD74531.1, engA, cmk, ARD76150.1, ARD74588.1, ARD74589.1, scpB, scpA, ARD74759.1, ARD74760.1, ARD74896.1, ARD74897.1, ARD74898.1, ARD75275.1, ARD75276.1, ARD75277.1, ARD75278.1, ARD75504.1, ARD75505.1, ARD75736.1, ARD75737.1, ARD75738.1, ARD75739.1, ARD75740.1, ARD75741.1, ARD75746.1, ARD75747.1, ARD75748.1
